# Protein modification > phosphorylation > protein serine/threonine phosphatase superfamily > PPM/PP2C Mn/Mg-dependent phosphatase families > clade G phosphatase (DBP)

Organism: Sorghum bicolor
Source: MapMan bin assignment (PLAZA 5.0)

Genes assigned to this bin (6):
- LOC8058806 (probable protein phosphatase 2C 47)
- LOC8065402 (probable protein phosphatase 2C 54)
- LOC8068186 (probable protein phosphatase 2C 47)
- LOC8078159 (probable protein phosphatase 2C 2)
- LOC8082239 (probable protein phosphatase 2C 57)
- LOC8155526 (probable protein phosphatase 2C 27)

Identifier: 18.4.25.2.7
Parent bin: Protein modification > phosphorylation > protein serine/threonine phosphatase superfamily > PPM/PP2C Mn/Mg-dependent phosphatase families
